Regulon: PH01001938G0330 targets (part 1 of 2)
Species: Phyllostachys heterocycla
Database: PlantRegMap
Method: promoter scan with the factor's binding motif, no further support

Genes with the motif in their promoter (2733):
PH01000000G0240, PH01000000G0500, PH01000000G0710, PH01000000G1880, PH01000000G5190, PH01000000G5430, PH01000000G7190, PH01000001G0390, PH01000001G1780, PH01000001G3120, PH01000001G3420, PH01000001G4440, PH01000001G4890, PH01000002G0290, PH01000002G0310, PH01000002G1850, PH01000002G2510, PH01000002G2920, PH01000002G3240, PH01000002G3470, PH01000002G4250, PH01000003G0310, PH01000003G0780, PH01000003G0960, PH01000003G1900,
PH01000003G3560, PH01000003G3570, PH01000003G4150, PH01000003G4200, PH01000004G1020, PH01000004G1350, PH01000004G1630, PH01000004G1720, PH01000004G1840, PH01000004G2870, PH01000004G3260, PH01000005G0880, PH01000005G1530, PH01000005G1580, PH01000005G1660, PH01000005G1830, PH01000005G2030, PH01000005G2200, PH01000005G2880, PH01000005G3020, PH01000005G3110, PH01000006G0380, PH01000006G2400, PH01000006G3240, PH01000006G3670,
PH01000007G2100, PH01000007G2920, PH01000008G0920, PH01000008G1030, PH01000008G2080, PH01000008G2090, PH01000008G2240, PH01000008G2470, PH01000008G2700, PH01000008G2800, PH01000009G0150, PH01000009G0890, PH01000009G2140, PH01000009G2460, PH01000010G0110, PH01000010G0460, PH01000010G0740, PH01000010G1080, PH01000010G1380, PH01000010G2050, PH01000010G3140, PH01000011G0270, PH01000011G2080, PH01000011G2710, PH01000011G3060,
PH01000012G0420, PH01000012G1090, PH01000012G1750, PH01000013G0130, PH01000013G2540, PH01000014G0030, PH01000014G0040, PH01000014G0130, PH01000014G0610, PH01000014G0990, PH01000014G1200, PH01000014G1340, PH01000014G2300, PH01000015G2590, PH01000016G0320, PH01000016G0550, PH01000016G1150, PH01000016G1870, PH01000017G0030, PH01000017G0720, PH01000017G1140, PH01000017G1950, PH01000018G0750, PH01000018G0760, PH01000018G0810,
PH01000018G1200, PH01000019G0150, PH01000019G0200, PH01000019G0920, PH01000019G1310, PH01000019G1620, PH01000019G2160, PH01000020G0500, PH01000020G0960, PH01000020G1300, PH01000020G2230, PH01000021G0300, PH01000021G0630, PH01000021G0780, PH01000021G1190, PH01000022G1000, PH01000022G1820, PH01000022G1910, PH01000024G1190, PH01000024G1280, PH01000024G1360, PH01000024G1630, PH01000025G0210, PH01000025G0260, PH01000025G0810,
PH01000025G1710, PH01000025G2020, PH01000026G0030, PH01000026G0180, PH01000026G0230, PH01000026G0870, PH01000026G0900, PH01000026G1350, PH01000026G1700, PH01000026G1860, PH01000026G1950, PH01000027G0830, PH01000027G1900, PH01000028G0940, PH01000028G1170, PH01000028G1230, PH01000028G1290, PH01000028G1320, PH01000028G1330, PH01000028G1450, PH01000028G1770, PH01000029G0500, PH01000031G0300, PH01000031G0970, PH01000032G0530,
PH01000032G0820, PH01000032G1420, PH01000032G2710, PH01000033G0270, PH01000033G0840, PH01000034G1060, PH01000034G1070, PH01000034G1480, PH01000035G0280, PH01000035G1280, PH01000035G1950, PH01000035G2390, PH01000036G0710, PH01000036G0800, PH01000036G1820, PH01000036G1930, PH01000037G2010, PH01000038G0030, PH01000038G1000, PH01000038G1280, PH01000040G0880, PH01000040G1390, PH01000040G1760, PH01000041G0200, PH01000041G1140,
PH01000042G0730, PH01000042G1430, PH01000043G0510, PH01000043G0870, PH01000044G0720, PH01000044G0910, PH01000044G1380, PH01000044G1500, PH01000045G0150, PH01000045G0540, PH01000045G0990, PH01000045G2140, PH01000046G0980, PH01000046G1870, PH01000046G2060, PH01000047G0030, PH01000047G0130, PH01000047G1580, PH01000048G0400, PH01000048G0790, PH01000048G0900, PH01000048G0920, PH01000048G1360, PH01000048G1370, PH01000049G0050,
PH01000049G0910, PH01000049G1070, PH01000049G1380, PH01000049G1940, PH01000049G2050, PH01000049G2290, PH01000050G0910, PH01000050G1490, PH01000051G0520, PH01000051G1650, PH01000053G1530, PH01000053G2340, PH01000054G1090, PH01000054G1230, PH01000055G0870, PH01000055G1140, PH01000055G1540, PH01000055G1560, PH01000055G1770, PH01000056G0160, PH01000056G0510, PH01000056G1510, PH01000057G0060, PH01000057G0860, PH01000057G1110,
PH01000057G1260, PH01000057G2030, PH01000058G0270, PH01000058G0780, PH01000058G1140, PH01000058G1870, PH01000059G2000, PH01000060G0730, PH01000060G0760, PH01000060G1060, PH01000060G1580, PH01000061G0800, PH01000061G0950, PH01000061G1390, PH01000062G0230, PH01000062G0590, PH01000063G0140, PH01000063G0180, PH01000063G1180, PH01000063G1910, PH01000063G1970, PH01000064G0570, PH01000064G0890, PH01000064G1590, PH01000064G2190,
PH01000065G0880, PH01000065G1130, PH01000066G0230, PH01000066G0660, PH01000067G0320, PH01000067G0380, PH01000068G0720, PH01000068G0760, PH01000068G1500, PH01000069G0750, PH01000069G1800, PH01000070G0660, PH01000070G0720, PH01000070G1270, PH01000070G2000, PH01000071G0330, PH01000071G0710, PH01000072G1540, PH01000073G0360, PH01000074G1000, PH01000075G1700, PH01000076G0280, PH01000076G1860, PH01000077G0200, PH01000077G0790,
PH01000077G1000, PH01000077G1310, PH01000077G1730, PH01000078G0200, PH01000078G0210, PH01000078G0680, PH01000078G1270, PH01000078G1380, PH01000078G1590, PH01000078G2040, PH01000079G0360, PH01000079G0370, PH01000080G1160, PH01000080G1300, PH01000081G0220, PH01000081G0810, PH01000081G0960, PH01000081G0970, PH01000081G1610, PH01000081G1640, PH01000082G0020, PH01000083G0260, PH01000083G0650, PH01000083G1160, PH01000083G1190,
PH01000083G1370, PH01000083G1460, PH01000083G1470, PH01000083G1700, PH01000084G0750, PH01000084G1760, PH01000085G0430, PH01000085G1130, PH01000086G1460, PH01000086G1530, PH01000086G1780, PH01000087G0200, PH01000087G0220, PH01000087G0530, PH01000087G0720, PH01000087G1230, PH01000087G1370, PH01000087G1380, PH01000087G1520, PH01000089G0650, PH01000089G1640, PH01000090G0190, PH01000091G0370, PH01000091G0950, PH01000092G0290,
PH01000092G0550, PH01000093G0950, PH01000093G1330, PH01000094G0860, PH01000094G0910, PH01000094G1490, PH01000094G1680, PH01000095G0830, PH01000096G0240, PH01000096G0850, PH01000098G0880, PH01000098G1600, PH01000098G1880, PH01000099G1070, PH01000100G1500, PH01000101G0070, PH01000101G0680, PH01000101G1660, PH01000103G1450, PH01000104G0620, PH01000104G1110, PH01000104G1330, PH01000105G0910, PH01000106G1290, PH01000106G1510,
PH01000107G1170, PH01000107G1210, PH01000108G0470, PH01000108G1510, PH01000109G0570, PH01000109G0730, PH01000109G0800, PH01000109G1530, PH01000110G0570, PH01000110G0590, PH01000111G1390, PH01000111G1510, PH01000112G0370, PH01000112G0430, PH01000112G0960, PH01000113G0020, PH01000113G1130, PH01000113G1280, PH01000113G1310, PH01000114G0460, PH01000114G0970, PH01000114G1020, PH01000114G1190, PH01000114G1290, PH01000115G1340,
PH01000115G1430, PH01000117G0120, PH01000117G0610, PH01000118G0180, PH01000118G0230, PH01000118G1190, PH01000120G1320, PH01000120G1730, PH01000121G0390, PH01000121G0990, PH01000121G1090, PH01000121G1170, PH01000122G1280, PH01000122G1830, PH01000125G0440, PH01000125G0760, PH01000125G1220, PH01000127G0420, PH01000127G0540, PH01000127G1010, PH01000129G0820, PH01000130G0620, PH01000130G0720, PH01000130G0880, PH01000130G1160,
PH01000131G0310, PH01000133G0200, PH01000133G0580, PH01000133G1110, PH01000133G1190, PH01000134G0180, PH01000135G0070, PH01000135G0090, PH01000135G1340, PH01000136G1320, PH01000136G1390, PH01000136G1440, PH01000138G0550, PH01000138G1190, PH01000139G0770, PH01000140G0560, PH01000140G0680, PH01000140G1080, PH01000141G0450, PH01000142G0700, PH01000142G0800, PH01000143G0210, PH01000143G0390, PH01000143G1590, PH01000143G1600,
PH01000144G0700, PH01000144G1200, PH01000144G1380, PH01000144G1400, PH01000144G1430, PH01000145G0040, PH01000145G0150, PH01000145G1200, PH01000146G0460, PH01000146G1260, PH01000146G1270, PH01000147G0110, PH01000147G0200, PH01000147G0600, PH01000147G1100, PH01000148G0280, PH01000149G1400, PH01000152G0320, PH01000152G1130, PH01000153G0790, PH01000154G0800, PH01000154G0910, PH01000154G1020, PH01000155G0520, PH01000155G0770,
PH01000156G0590, PH01000156G0830, PH01000157G0360, PH01000157G0610, PH01000158G0440, PH01000158G0610, PH01000159G0050, PH01000159G0310, PH01000159G0670, PH01000159G1140, PH01000160G0390, PH01000160G0790, PH01000161G0070, PH01000161G0210, PH01000161G0740, PH01000162G1160, PH01000164G0050, PH01000164G0220, PH01000164G0500, PH01000164G1020, PH01000165G0100, PH01000165G0120, PH01000165G0160, PH01000165G0660, PH01000165G0770,
PH01000166G0300, PH01000166G0370, PH01000167G0690, PH01000167G0770, PH01000168G0040, PH01000170G0490, PH01000170G0600, PH01000170G1250, PH01000171G0470, PH01000173G0220, PH01000173G0500, PH01000173G1070, PH01000174G0100, PH01000174G0150, PH01000174G0270, PH01000175G0030, PH01000176G0430, PH01000178G0170, PH01000178G1220, PH01000180G0930, PH01000181G0680, PH01000182G1450, PH01000183G0330, PH01000183G0400, PH01000183G1100,
PH01000183G1240, PH01000185G0540, PH01000187G0970, PH01000188G0390, PH01000188G1280, PH01000190G1320, PH01000190G1360, PH01000191G0390, PH01000191G0680, PH01000191G0930, PH01000192G0010, PH01000192G0830, PH01000194G0130, PH01000194G0490, PH01000195G1330, PH01000197G0530, PH01000197G1080, PH01000197G1290, PH01000199G1040, PH01000200G0560, PH01000201G0740, PH01000201G0980, PH01000203G0890, PH01000204G0450, PH01000205G0190,
PH01000206G1100, PH01000207G0010, PH01000207G0690, PH01000207G0700, PH01000207G0720, PH01000207G0780, PH01000208G0100, PH01000208G0110, PH01000210G0180, PH01000210G1190, PH01000212G0510, PH01000212G0710, PH01000214G0590, PH01000214G0600, PH01000215G0530, PH01000215G0590, PH01000215G0710, PH01000215G0810, PH01000215G0900, PH01000216G0150, PH01000216G0690, PH01000216G0810, PH01000217G0400, PH01000218G1110, PH01000219G0340,
PH01000219G0350, PH01000219G0530, PH01000220G0050, PH01000222G1310, PH01000224G0260, PH01000224G0470, PH01000224G0980, PH01000224G1180, PH01000225G0190, PH01000225G0700, PH01000225G0970, PH01000227G0340, PH01000227G0430, PH01000227G0640, PH01000227G0690, PH01000227G1420, PH01000228G0970, PH01000229G0260, PH01000229G1380, PH01000229G1390, PH01000230G0880, PH01000231G0750, PH01000232G0130, PH01000233G1040, PH01000234G0950,
PH01000234G1210, PH01000235G0100, PH01000235G0770, PH01000235G0970, PH01000236G0050, PH01000236G0490, PH01000236G0970, PH01000237G0420, PH01000237G0810, PH01000238G0110, PH01000238G0530, PH01000238G0750, PH01000239G1090, PH01000239G1240, PH01000240G0370, PH01000241G0450, PH01000241G0710, PH01000242G0770, PH01000243G0010, PH01000243G0230, PH01000243G0480, PH01000243G0760, PH01000243G1050, PH01000243G1340, PH01000244G0290,
PH01000244G0450, PH01000244G0520, PH01000244G0650, PH01000245G0260, PH01000246G0470, PH01000246G0580, PH01000247G0680, PH01000248G0210, PH01000250G0470, PH01000251G0200, PH01000252G0260, PH01000253G0550, PH01000254G0150, PH01000254G0360, PH01000254G0440, PH01000254G0720, PH01000255G0420, PH01000255G0800, PH01000255G1150, PH01000255G1260, PH01000256G0200, PH01000256G0450, PH01000256G0650, PH01000256G1170, PH01000257G0470,
PH01000258G0150, PH01000259G0350, PH01000259G0530, PH01000259G0540, PH01000259G0680, PH01000259G1000, PH01000260G1120, PH01000261G0750, PH01000263G0390, PH01000264G0110, PH01000264G0220, PH01000265G0860, PH01000265G1120, PH01000266G0920, PH01000266G1030, PH01000266G1060, PH01000268G0220, PH01000268G0540, PH01000268G0690, PH01000271G0130, PH01000271G0300, PH01000271G0920, PH01000272G0790, PH01000273G0950, PH01000273G0960,
PH01000274G0530, PH01000276G0610, PH01000277G0990, PH01000278G0350, PH01000280G0110, PH01000280G0910, PH01000280G1190, PH01000280G1220, PH01000283G0640, PH01000283G0810, PH01000284G0380, PH01000284G0670, PH01000284G0800, PH01000285G0760, PH01000286G0030, PH01000286G0050, PH01000286G0100, PH01000286G0880, PH01000286G0990, PH01000286G1030, PH01000287G0920, PH01000287G0950, PH01000287G1130, PH01000289G0740, PH01000289G0870,
PH01000289G1080, PH01000290G0360, PH01000290G0450, PH01000290G0580, PH01000290G1080, PH01000290G1110, PH01000291G0810, PH01000293G0050, PH01000293G0420, PH01000295G1040, PH01000296G1040, PH01000297G0040, PH01000297G0530, PH01000297G0620, PH01000299G0460, PH01000299G0480, PH01000299G0600, PH01000299G0660, PH01000300G0110, PH01000300G0160, PH01000300G0510, PH01000301G0990, PH01000303G0040, PH01000303G0220, PH01000303G0860,
PH01000303G0960, PH01000303G1150, PH01000304G0250, PH01000304G0290, PH01000305G0300, PH01000306G0760, PH01000306G1190, PH01000306G1200, PH01000308G0820, PH01000308G0850, PH01000309G0170, PH01000309G0180, PH01000309G0200, PH01000309G1170, PH01000311G0160, PH01000311G0590, PH01000312G0520, PH01000312G1120, PH01000313G0530, PH01000313G0740, PH01000314G0230, PH01000314G0690, PH01000315G0560, PH01000316G0160, PH01000316G0340,
PH01000317G0080, PH01000317G0650, PH01000321G0310, PH01000323G0640, PH01000324G0670, PH01000324G0960, PH01000325G0810, PH01000325G0830, PH01000326G0320, PH01000327G0400, PH01000327G1110, PH01000328G0460, PH01000328G0570, PH01000328G0890, PH01000328G0920, PH01000329G0030, PH01000329G1150, PH01000330G0270, PH01000332G0150, PH01000332G1220, PH01000333G0630, PH01000333G0660, PH01000334G0280, PH01000336G0640, PH01000338G0420,
PH01000339G0640, PH01000339G0670, PH01000339G0810, PH01000340G1150, PH01000341G0610, PH01000341G0880, PH01000341G0890, PH01000341G1050, PH01000343G0770, PH01000343G0850, PH01000343G0880, PH01000344G0430, PH01000345G0200, PH01000345G0560, PH01000346G0560, PH01000346G0570, PH01000346G0830, PH01000346G0930, PH01000349G0370, PH01000352G0050, PH01000352G0720, PH01000352G1030, PH01000353G0020, PH01000356G0480, PH01000356G0520,
PH01000356G0620, PH01000356G1080, PH01000356G1260, PH01000357G0170, PH01000357G0190, PH01000357G0230, PH01000357G0710, PH01000360G0210, PH01000360G0640, PH01000360G0800, PH01000360G0820, PH01000361G0050, PH01000362G0360, PH01000362G1120, PH01000362G1190, PH01000363G0160, PH01000363G0220, PH01000363G0710, PH01000364G0490, PH01000364G1120, PH01000365G0590, PH01000365G0830, PH01000365G0840, PH01000368G0660, PH01000369G0400,
PH01000370G0180, PH01000370G0460, PH01000370G1160, PH01000371G0690, PH01000371G0700, PH01000371G0710, PH01000371G1040, PH01000374G1100, PH01000374G1160, PH01000376G0170, PH01000377G0250, PH01000377G0380, PH01000378G0160, PH01000379G0730, PH01000379G0980, PH01000379G0990, PH01000379G1000, PH01000380G0250, PH01000381G0250, PH01000381G0910, PH01000383G0120, PH01000383G0480, PH01000384G0170, PH01000384G0600, PH01000384G0810,
PH01000384G0920, PH01000386G0260, PH01000388G0800, PH01000389G0830, PH01000390G0500, PH01000391G0470, PH01000391G0510, PH01000392G0730, PH01000395G0460, PH01000395G0740, PH01000395G1030, PH01000396G0430, PH01000397G0370, PH01000397G0420, PH01000397G0550, PH01000397G0740, PH01000400G0580, PH01000401G0110, PH01000401G0560, PH01000401G0650, PH01000401G0680, PH01000402G0860, PH01000402G1010, PH01000403G0910, PH01000404G0140,
PH01000406G0370, PH01000407G0170, PH01000407G0980, PH01000409G0670, PH01000409G0780, PH01000411G0500, PH01000412G0150, PH01000413G1010, PH01000414G0490, PH01000417G0840, PH01000417G1050, PH01000418G0710, PH01000421G0730, PH01000422G0320, PH01000423G0270, PH01000423G0430, PH01000423G0870, PH01000424G0150, PH01000425G0550, PH01000426G0680, PH01000426G1080, PH01000428G0040, PH01000428G0740, PH01000429G0230, PH01000429G0330,
PH01000430G0600, PH01000432G0210, PH01000432G0250, PH01000432G0740, PH01000433G0680, PH01000433G1000, PH01000435G0560, PH01000435G0990, PH01000436G0040, PH01000436G0400, PH01000437G0690, PH01000437G0700, PH01000438G0880, PH01000439G0650, PH01000441G0590, PH01000443G0690, PH01000445G0760, PH01000448G0420, PH01000448G0690, PH01000448G0740, PH01000455G0230, PH01000456G0340, PH01000458G0130, PH01000458G0270, PH01000458G0420,
PH01000458G0690, PH01000458G0730, PH01000460G0610, PH01000461G0090, PH01000463G0810, PH01000463G0920, PH01000464G0270, PH01000465G0170, PH01000465G0610, PH01000466G0900, PH01000468G0490, PH01000468G0710, PH01000468G0770, PH01000469G0440, PH01000474G0570, PH01000475G0100, PH01000481G0070, PH01000484G0010, PH01000484G0650, PH01000484G0740, PH01000486G0650, PH01000487G0320, PH01000487G0940, PH01000488G0690, PH01000489G0310,
PH01000490G0250, PH01000490G0420, PH01000490G0700, PH01000490G0890, PH01000490G1060, PH01000491G0040, PH01000491G0110, PH01000491G0460, PH01000495G0780, PH01000499G0210, PH01000501G0490, PH01000501G0660, PH01000502G0110, PH01000502G0120, PH01000502G0320, PH01000502G0390, PH01000502G0600, PH01000502G0840, PH01000502G0910, PH01000503G0850, PH01000505G0670, PH01000506G0090, PH01000509G0400, PH01000509G0640, PH01000509G0650,
PH01000509G0810, PH01000509G0960, PH01000510G0170, PH01000510G0680, PH01000511G0680, PH01000511G0790, PH01000513G0380, PH01000520G0140, PH01000520G0450, PH01000524G0300, PH01000524G0850, PH01000528G0510, PH01000530G0190, PH01000530G0690, PH01000530G0830, PH01000530G0880, PH01000531G0070, PH01000531G0900, PH01000533G0650, PH01000533G0850, PH01000534G0230, PH01000534G0370, PH01000534G0530, PH01000538G0250, PH01000539G0390,
PH01000540G0240, PH01000542G0140, PH01000542G0300, PH01000542G0390, PH01000542G0540, PH01000543G0180, PH01000543G0330, PH01000546G0830, PH01000548G0080, PH01000548G0300, PH01000549G0160, PH01000549G0590, PH01000552G0430, PH01000552G0650, PH01000553G0230, PH01000553G0340, PH01000554G0460, PH01000555G0490, PH01000556G0440, PH01000556G0480, PH01000556G0550, PH01000561G0010, PH01000561G0620, PH01000569G0160, PH01000570G0010,
PH01000570G0210, PH01000570G0290, PH01000570G0480, PH01000571G0460, PH01000572G0530, PH01000573G0150, PH01000576G0260, PH01000578G0050, PH01000580G0700, PH01000580G0830, PH01000581G0080, PH01000581G0530, PH01000581G0840, PH01000583G0620, PH01000583G0630, PH01000585G0220, PH01000588G0480, PH01000588G0680, PH01000591G0890, PH01000595G0520, PH01000596G0130, PH01000597G0720, PH01000598G0540, PH01000599G0590, PH01000599G0790,
PH01000600G0300, PH01000600G0490, PH01000601G0200, PH01000603G0160, PH01000604G0660, PH01000604G0700, PH01000605G0330, PH01000605G0690, PH01000606G0060, PH01000606G0130, PH01000608G0120, PH01000608G0290, PH01000608G0540, PH01000609G0250, PH01000611G0520, PH01000612G0270, PH01000612G0780, PH01000613G0500, PH01000614G0050, PH01000616G0260, PH01000616G0290, PH01000617G0160, PH01000618G0420, PH01000619G0010, PH01000619G0900,
PH01000620G0190, PH01000620G0200, PH01000620G0210, PH01000620G0350, PH01000622G0380, PH01000622G0570, PH01000622G0600, PH01000622G0630, PH01000623G0180, PH01000625G0660, PH01000627G0650, PH01000629G0230, PH01000630G0120, PH01000630G0170, PH01000632G0250, PH01000632G0450, PH01000633G0070, PH01000636G0080, PH01000636G0110, PH01000636G0290, PH01000637G0080, PH01000639G0480, PH01000639G0490, PH01000639G0680, PH01000641G0480,
PH01000641G0630, PH01000642G0070, PH01000642G0360, PH01000644G0030, PH01000644G0540, PH01000645G0150, PH01000646G0640, PH01000648G0190, PH01000648G0220, PH01000649G0100, PH01000652G0510, PH01000653G0420, PH01000653G0700, PH01000654G0080, PH01000656G0670, PH01000662G0460, PH01000663G0570, PH01000664G0290, PH01000664G0320, PH01000665G0870, PH01000666G0660, PH01000666G0920, PH01000668G0720, PH01000669G0720, PH01000670G0130,
PH01000674G0550, PH01000674G0650, PH01000679G0010, PH01000679G0100, PH01000679G0160, PH01000679G0200, PH01000679G0210, PH01000680G0400, PH01000680G0480, PH01000680G0620, PH01000680G0730, PH01000681G0300, PH01000683G0330, PH01000695G0480, PH01000697G0530, PH01000701G0640, PH01000701G0650, PH01000702G0290, PH01000703G0500, PH01000703G0630, PH01000704G0310, PH01000705G0380, PH01000705G0540, PH01000705G0730, PH01000706G0760,
PH01000707G0390, PH01000707G0640, PH01000708G0150, PH01000710G0110, PH01000712G0320, PH01000714G0630, PH01000716G0020, PH01000716G0080, PH01000716G0130, PH01000716G0430, PH01000718G0330, PH01000720G0310, PH01000722G0520, PH01000724G0040, PH01000726G0350, PH01000727G0010, PH01000727G0680, PH01000728G0150, PH01000728G0320, PH01000729G0350, PH01000730G0170, PH01000732G0580, PH01000732G0650, PH01000733G0140, PH01000734G0620,
PH01000735G0620, PH01000737G0530, PH01000737G0540, PH01000738G0120, PH01000739G0630, PH01000742G0540, PH01000743G0090, PH01000743G0660, PH01000744G0660, PH01000747G0440, PH01000747G0500, PH01000748G0300, PH01000748G0320, PH01000748G0450, PH01000748G0470, PH01000749G0570, PH01000749G0610, PH01000750G0750, PH01000751G0410, PH01000751G0750, PH01000753G0230, PH01000753G0680, PH01000754G0020, PH01000754G0710, PH01000755G0170,
PH01000756G0450, PH01000759G0680, PH01000762G0290, PH01000762G0560, PH01000765G0580, PH01000765G0720, PH01000768G0680, PH01000769G0600, PH01000770G0540, PH01000775G0210, PH01000775G0560, PH01000777G0160, PH01000778G0010, PH01000778G0480, PH01000778G0770, PH01000779G0210, PH01000779G0290, PH01000779G0540, PH01000780G0390, PH01000780G0450, PH01000781G0340, PH01000781G0600, PH01000781G0620, PH01000781G0820, PH01000784G0510,
PH01000784G0520, PH01000788G0270, PH01000788G0590, PH01000789G0150, PH01000789G0720, PH01000791G0180, PH01000791G0600, PH01000796G0390, PH01000797G0560, PH01000799G0100, PH01000799G0130, PH01000802G0220, PH01000803G0130, PH01000803G0410, PH01000804G0640, PH01000807G0350, PH01000809G0200, PH01000810G0630, PH01000810G0780, PH01000811G0300, PH01000811G0740, PH01000812G0730, PH01000814G0570, PH01000814G0580, PH01000817G0470,
PH01000818G0140, PH01000818G0220, PH01000819G0010, PH01000820G0220, PH01000822G0110, PH01000823G0570, PH01000823G0810, PH01000825G0180, PH01000825G0250, PH01000825G0330, PH01000825G0380, PH01000826G0050, PH01000826G0550, PH01000828G0500, PH01000832G0430, PH01000834G0790, PH01000836G0540, PH01000840G0130, PH01000841G0370, PH01000841G0430, PH01000841G0660, PH01000842G0310, PH01000844G0440, PH01000846G0470, PH01000846G0640,
PH01000852G0030, PH01000852G0280, PH01000853G0290, PH01000857G0500, PH01000860G0470, PH01000860G0710, PH01000862G0270, PH01000866G0040, PH01000866G0120, PH01000867G0210, PH01000868G0480, PH01000868G0500, PH01000870G0220, PH01000871G0550, PH01000875G0300, PH01000877G0280, PH01000881G0330, PH01000882G0090, PH01000882G0420, PH01000884G0270, PH01000885G0190, PH01000886G0120, PH01000890G0730, PH01000890G0770, PH01000891G0010,
PH01000892G0250, PH01000894G0140, PH01000897G0080, PH01000897G0190, PH01000898G0200, PH01000898G0240, PH01000898G0250, PH01000900G0580, PH01000901G0230, PH01000901G0490, PH01000905G0070, PH01000905G0290, PH01000906G0060, PH01000910G0290, PH01000910G0650, PH01000910G0680, PH01000913G0050, PH01000914G0240, PH01000914G0580, PH01000915G0450, PH01000915G0770, PH01000916G0360, PH01000916G0410, PH01000917G0270, PH01000918G0050,
PH01000918G0060, PH01000918G0500, PH01000918G0710, PH01000919G0360, PH01000924G0440, PH01000925G0530, PH01000926G0020, PH01000929G0560, PH01000932G0270, PH01000933G0250, PH01000933G0440, PH01000938G0330, PH01000940G0040, PH01000940G0480, PH01000941G0590, PH01000942G0280, PH01000944G0100, PH01000944G0490, PH01000945G0280, PH01000945G0570, PH01000946G0220, PH01000947G0270, PH01000949G0210, PH01000949G0510, PH01000949G0540,
PH01000951G0320, PH01000953G0490, PH01000953G0730, PH01000955G0430, PH01000957G0060, PH01000957G0400, PH01000957G0440, PH01000960G0320, PH01000960G0430, PH01000960G0480, PH01000964G0160, PH01000966G0170, PH01000968G0050, PH01000968G0220, PH01000969G0340, PH01000971G0240, PH01000972G0290, PH01000972G0320, PH01000974G0590, PH01000975G0190, PH01000978G0400, PH01000978G0630, PH01000978G0660, PH01000980G0570, PH01000982G0590,
PH01000985G0550, PH01000988G0370, PH01000992G0190, PH01000993G0280, PH01000994G0360, PH01000996G0330, PH01000997G0470, PH01001000G0160, PH01001004G0040, PH01001004G0410, PH01001005G0670, PH01001006G0150, PH01001006G0260, PH01001006G0470, PH01001007G0480, PH01001008G0490, PH01001011G0070, PH01001015G0560, PH01001016G0360, PH01001016G0490, PH01001018G0390, PH01001019G0530, PH01001020G0160, PH01001020G0340, PH01001024G0420
